Organism: Sisymbrium irio
Source: PlantRegMap
Method: promoter motif matches that lie in conserved elements or pass the FunTFBS conservation filter

Targets with a functional binding site (FunTFBS) (104):
676709580, 676709774, 676709780, 676709864, 676709992, 676710984, 676712602, 676714706, 676714838, 676714840, 676716526, 676717876, 676718262, 676719176, 676719496, 676720638, 676723432, 676724616, 676725570, 676725944, 676726056, 676726216, 676726616, 676726848, 676727074,
676727646, 676727830, 676728260, 676729072, 676729424, 676729426, 676729538, 676730476, 676730946, 676731102, 676731172, 676731174, 676732820, 676734626, 676734648, 676735646, 676735776, 676735930, 676737124, 676737274, 676738052, 676738054, 676742348, 676742824, 676742882,
676742942, 676742956, 676742988, 676744252, 676744836, 676745690, 676746528, 676749576, 676749902, 676751680, 676752680, 676752814, 676753638, 676754666, 676754822, 676754944, 676756862, 676757012, 676758480, 676758536, 676759084, 676759114, 676759164, 676759754, 676760886,
676761508, 676762520, 676763716, 676765824, 676766224, 676772022, 676779368, 676780310, 676780710, 676780928, 676781336, 676781424, 676781464, 676782366, 676784456, 676784518, 676785942, 676786386, 676788878, 676789022, 676789392, 676790832, 676791444, 676791446, 676791678,
676792740, 676792742, 676793342, 676793986

Targets with a motif in a conserved element (169):
676753806, 676752038, 676737854, 676737440, 676772696, 676767492, 676730956, 676750270, 676737806, 676755242, 676735076, 676777790, 676784678, 676738164, 676722166, 676727428, 676760694, 676759726, 676727522, 676789726, 676742444, 676757286, 676765352, 676710844, 676731344,
676712682, 676758190, 676760826, 676784336, 676743508, 676770600, 676752238, 676730402, 676726914, 676773290, 676709380, 676748136, 676759908, 676725546, 676721130, 676716568, 676714700, 676729698, 676740104, 676750596, 676785708, 676753440, 676774506, 676722206, 676747964,
676792814, 676720878, 676759780, 676786078, 676716016, 676753546, 676748084, 676726916, 676751924, 676745650, 676753790, 676764378, 676781376, 676726866, 676757364, 676753442, 676722066, 676743532, 676738208, 676781970, 676788198, 676729132, 676784564, 676747502, 676743258,
676791086, 676784494, 676723036, 676716628, 676752338, 676734608, 676737836, 676751064, 676763202, 676775992, 676734922, 676774284, 676748778, 676727182, 676712756, 676741146, 676745716, 676734018, 676791022, 676767418, 676752248, 676723916, 676748566, 676735576, 676747986,
676789320, 676785250, 676720240, 676774534, 676772308, 676753586, 676784472, 676752006, 676789318, 676791986, 676738010, 676784622, 676755282, 676739196, 676758140, 676752004, 676757292, 676759768, 676738180, 676750288, 676762076, 676751810, 676721154, 676770230, 676756088,
676754914, 676753242, 676751416, 676747468, 676725508, 676740186, 676765354, 676751790, 676749056, 676740526, 676717788, 676772726, 676750286, 676737678, 676748052, 676755884, 676738020, 676726862, 676794616, 676737058, 676791090, 676755990, 676743142, 676789252, 676731014,
676728080, 676744866, 676757130, 676759204, 676741730, 676781712, 676786678, 676772694, 676771710, 676722186, 676742136, 676713916, 676743256, 676750264, 676737474, 676728536, 676725722, 676759450, 676751106

Regulon: 676761316 targets
